Organism: Candidatus Sulfurimonas marisnigri. Proteins placed by automatic annotation (unreviewed entries).

Sub-pathway: L-threonine from L-aspartate
Step 1 of 5: aspartate kinase (EC 2.7.2.4). Genes: HUE87_02780 (A0A7S7RQZ1)
  L-aspartate + ATP = 4-phospho-L-aspartate + ADP [RHEA:23776]
Step 2 of 5: aspartate-semialdehyde dehydrogenase (EC 1.2.1.11). Genes: asd (HUE87_03610, A0A7S7RRA5)
  L-aspartate 4-semialdehyde + phosphate + NADP(+) = 4-phospho-L-aspartate + NADPH + H(+) [RHEA:24284]
Step 4 of 5: homoserine kinase (EC 2.7.1.39). Genes: thrB (HUE87_04100, A0A7S7M2M1)
  L-homoserine + ATP = O-phospho-L-homoserine + ADP + H(+) [RHEA:13985]
Step 5 of 5: threonine synthase (EC 4.2.3.1). Genes: HUE87_04765 (A0A7S7RRG6)
  O-phospho-L-homoserine + H2O = L-threonine + phosphate [RHEA:10840]

Not placed at a step:
Other members. Genes: HUE87_11355 (A0A7S7LZR0)

Pathway: L-threonine biosynthesis (amino-acid biosynthesis) in Candidatus Sulfurimonas marisnigri.
